Ubiquinone biosynthesis in Schistosoma curassoni

Class: Cofactor biosynthesis. Proteins placed by automatic annotation (unreviewed entries).

Member: 2-methoxy-6-polyprenyl-1,4-benzoquinol methylase (EC 2.1.1.201). Genes: SCUD_LOCUS13467 (A0A183KEM3)
  a 2-methoxy-6-(all-trans-polyprenyl)benzene-1,4-diol + S-adenosyl-L-methionine = a 5-methoxy-2-methyl-3-(all-trans-polyprenyl)benzene-1,4-diol + S-adenosyl-L-homocysteine + H(+) [RHEA:28286]
Member: 4-hydroxy-3-methoxy-5-polyprenylbenzoate decarboxylase (EC 4.1.1.130). Genes: SCUD_LOCUS12545 (A0A183KC07)
  a 4-hydroxy-3-methoxy-5-(all-trans-polyprenyl)benzoate + H(+) = a 2-methoxy-6-(all-trans-polyprenyl)phenol + CO2 [RHEA:81179]
Other members. Genes: SCUD_LOCUS18182 (A0A3P8F742)
